A KEGG organism pathway
Organism: Microbacterium lemovicicum (Prokaryotes > Bacteria > Actinomycetota > Microbacterium)
The steps and any description are KEGG's general ones. This genome's genes are matched to them by orthology.

Reactions:
* Lactosylceramide => Glucosylceramide. Lactosylceramide + H2O <=> Glucosylceramide + D-Galactose (R03355, EC 3.2.1.23). Catalysed by beta-galactosidase: CVS47_02874, lacZ (CVS47_02925).
* Gangliotriaosylceramide-II3 sulfate => Lactosylceramide sulfate. Gangliotriaosylceramide-II3 sulfate + H2O <=> Lactosylceramide sulfate + N-Acetyl-D-galactosamine (R12963, EC 3.2.1.52). Catalysed by hexosaminidase: CVS47_00653.
* Globoside => alpha-D-Galactosyl-(1->4)-beta-D-galactosyl-(1->4)-beta-D-glucosyl-(1<->1)-ceramide. alpha-D-Galactosyl-(1->4)-beta-D-galactosyl-(1->4)-beta-D-glucosyl-(1<->1)-ceramide + N-Acetyl-D-galactosamine <=> Globoside + H2O (R04184, EC 3.2.1.52). Catalysed by hexosaminidase: CVS47_00653.
* N-Acetyl-D-galactosaminyl-(N-acetylneuraminyl)-D-galactosyl-D-glucosylceramide => GM3. N-Acetyl-D-galactosaminyl-(N-acetylneuraminyl)-D-galactosyl-D-glucosylceramide + H2O <=> GM3 + N-Acetyl-D-galactosamine (R04586, EC 3.2.1.52). Catalysed by hexosaminidase: CVS47_00653.
* GA2 => Lactosylceramide. GA2 + H2O <=> Lactosylceramide + N-Acetyl-D-galactosamine (R03492, EC 3.2.1.52). Catalysed by hexosaminidase: CVS47_00653.

The pathway described above: Sphingolipid metabolism - Microbacterium lemovicicum
KEGG pathway mlv00600
Class: Metabolism > Lipid metabolism
